MapMan bin: Protein homeostasis > ubiquitin-proteasome system > ubiquitin-fold protein conjugation > ubiquitin conjugation (ubiquitylation) > ubiquitin-ligase E3 activities > U-Box E3 ligase activities > group-III ligase
Species: Sequoiadendron giganteum
Database: MapMan bin assignment (PLAZA 5.0)
Identifier: 19.2.2.1.4.2.2
Parent bin: Protein homeostasis > ubiquitin-proteasome system > ubiquitin-fold protein conjugation > ubiquitin conjugation (ubiquitylation) > ubiquitin-ligase E3 activities > U-Box E3 ligase activities

Genes assigned to this bin (9):
SEGI_06425, SEGI_09269, SEGI_11364, SEGI_17518, SEGI_19178, SEGI_21367, SEGI_26064, SEGI_34093, SEGI_41443
